Pathway: Ribosome biogenesis in eukaryotes - Candidatus Thiothrix putei
KEGG pathway tput03008
Organism: Candidatus Thiothrix putei (Prokaryotes > Bacteria > other Gammaproteobacteria > Thiothrix)
Projected from a reference pathway through KEGG orthologs, so not all of it need apply to this organism.
Only part of this genome's gene assignments is listed here.
Class: Genetic Information Processing > Translation

[Genes]
* rnc (QJT81_10370): ribonuclease III [K03685; EC 3.1.26.3]
* orn (QJT81_02445): oligoribonuclease [K13288; EC 3.1.-.-]
